A KEGG organism pathway
Organism: Neobacillus cucumis (Prokaryotes > Bacteria > Bacilli > Neobacillus)
Genes are placed on KEGG's reference pathway by orthology. The organism may not use every step.
Only part of this genome's gene assignments is listed here.

[Reaction sequence 1 (genes listed for only part of it)]
Step 1: L-Leucine <=> 4-Methyl-2-oxopentanoate. L-Leucine + 2-Oxoglutarate <=> 4-Methyl-2-oxopentanoate + L-Glutamate (R01090, EC 2.6.1.42). Catalysed by branched-chain amino acid aminotransferase: QNK12_04690.
Step 2: 4-Methyl-2-oxopentanoate + Enzyme N6-(lipoyl)lysine => [Dihydrolipoyllysine-residue (2-methylpropanoyl)transferase] S-(3-methylbutanoyl)dihydrolipoyllysine. 4-Methyl-2-oxopentanoate + Thiamin diphosphate <=> 3-Methyl-1-hydroxybutyl-ThPP + CO2 (R07601, EC 1.2.4.4). Catalysed by 2-oxoisovalerate dehydrogenase E1 component subunit alpha: pdhA (QNK12_10375), QNK12_22610; 2-oxoisovalerate dehydrogenase E1 component subunit beta: QNK12_10380, QNK12_22605. Then: 3-Methyl-1-hydroxybutyl-ThPP + Enzyme N6-(lipoyl)lysine <=> [Dihydrolipoyllysine-residue (2-methylpropanoyl)transferase] S-(3-methylbutanoyl)dihydrolipoyllysine + Thiamin diphosphate (R07602, EC 1.2.4.4). Catalysed by 2-oxoisovalerate dehydrogenase E1 component subunit alpha: pdhA, QNK12_22610; 2-oxoisovalerate dehydrogenase E1 component subunit beta: QNK12_10380, QNK12_22605.
Step 3: [Dihydrolipoyllysine-residue (2-methylpropanoyl)transferase] S-(3-methylbutanoyl)dihydrolipoyllysine => 3-Methylbutanoyl-CoA + Enzyme N6-(dihydrolipoyl)lysine. 3-Methylbutanoyl-CoA + Enzyme N6-(dihydrolipoyl)lysine <=> CoA + [Dihydrolipoyllysine-residue (2-methylpropanoyl)transferase] S-(3-methylbutanoyl)dihydrolipoyllysine (R04097, EC 2.3.1.168). Catalysed by 2-oxoisovalerate dehydrogenase E2 component (dihydrolipoyl transacylase): QNK12_22600.
Step 4: Enzyme N6-(dihydrolipoyl)lysine => Enzyme N6-(lipoyl)lysine. Enzyme N6-(dihydrolipoyl)lysine + NAD+ <=> Enzyme N6-(lipoyl)lysine + NADH + H+ (R07618, EC 1.8.1.4). Catalysed by dihydrolipoyl dehydrogenase: lpdA (QNK12_08290), lpdA (QNK12_22615), lpdA (QNK12_24785).
Step 5: From the product of step 3: 3-Methylbutanoyl-CoA => 3-Methylcrotonyl-CoA. 3-Methylbutanoyl-CoA + FAD <=> 3-Methylcrotonyl-CoA + FADH2 (R04095, EC 1.3.8.7). Catalysed by acyl-CoA dehydrogenase: QNK12_11900, QNK12_14130, QNK12_18880, QNK12_18910, QNK12_20140.
Step 6: 3-Methylcrotonyl-CoA => 3-Methylglutaconyl-CoA. Reaction R04138.
Step 7: 3-Methylglutaconyl-CoA <=> (S)-3-Hydroxy-3-methylglutaryl-CoA. Reaction R02085.
Step 8: (S)-3-Hydroxy-3-methylglutaryl-CoA => Acetoacetate. (S)-3-Hydroxy-3-methylglutaryl-CoA <=> Acetyl-CoA + Acetoacetate (R01360, EC 4.1.3.4). Catalysed by hydroxymethylglutaryl-CoA lyase: QNK12_04965, QNK12_10300.

[Reaction sequence 2]
Step 1: Propanoyl-CoA => (S)-Methylmalonyl-CoA. ATP + Propanoyl-CoA + HCO3- <=> ADP + Orthophosphate + (S)-Methylmalonyl-CoA (R01859, EC 6.4.1.3). Catalysed by propionyl-CoA carboxylase beta subunit: QNK12_20610, QNK12_22555.
Step 2: (S)-Methylmalonyl-CoA <=> (R)-Methylmalonyl-CoA. (R)-Methylmalonyl-CoA <=> (S)-Methylmalonyl-CoA (R02765, EC 5.1.99.1). Catalysed by methylmalonyl-CoA/ethylmalonyl-CoA epimerase: mce (QNK12_20615), mce (QNK12_22560).
Step 3: (R)-Methylmalonyl-CoA <=> Succinyl-CoA (R00833, EC 5.4.99.2). Catalysed by methylmalonyl-CoA mutase: scpA (QNK12_20625), QNK12_20630, scpA (QNK12_22590), QNK12_22595.

[Further reactions]
L-Leucine <=> 4-Methyl-2-oxopentanoate. L-Leucine + H2O + NAD+ <=> 4-Methyl-2-oxopentanoate + Ammonia + NADH + H+ (R01088, EC 1.4.1.9). Catalysed by leucine dehydrogenase: bcd (QNK12_22625).
3-Methyl-2-oxobutanoic acid + Thiamin diphosphate => 2-Methyl-1-hydroxypropyl-ThPP. 3-Methyl-2-oxobutanoic acid + Thiamin diphosphate <=> 2-Methyl-1-hydroxypropyl-ThPP + CO2 (R07599, EC 1.2.4.4). Catalysed by 2-oxoisovalerate dehydrogenase E1 component subunit alpha: pdhA, QNK12_22610; 2-oxoisovalerate dehydrogenase E1 component subunit beta: QNK12_10380, QNK12_22605.
2-Methyl-1-hydroxypropyl-ThPP + Enzyme N6-(lipoyl)lysine <=> [Dihydrolipoyllysine-residue (2-methylpropanoyl)transferase] S-(2-methylpropanoyl)dihydrolipoyllysine + Thiamin diphosphate (R07600, EC 1.2.4.4). Catalysed by 2-oxoisovalerate dehydrogenase E1 component subunit alpha: pdhA, QNK12_22610; 2-oxoisovalerate dehydrogenase E1 component subunit beta: QNK12_10380, QNK12_22605.
(S)-3-Methyl-2-oxopentanoic acid + Thiamin diphosphate => 2-Methyl-1-hydroxybutyl-ThPP. (S)-3-Methyl-2-oxopentanoic acid + Thiamin diphosphate <=> 2-Methyl-1-hydroxybutyl-ThPP + CO2 (R07603, EC 1.2.4.4). Catalysed by 2-oxoisovalerate dehydrogenase E1 component subunit alpha: pdhA, QNK12_22610; 2-oxoisovalerate dehydrogenase E1 component subunit beta: QNK12_10380, QNK12_22605.
Enzyme N6-(lipoyl)lysine + 2-Methyl-1-hydroxybutyl-ThPP => [Dihydrolipoyllysine-residue (2-methylpropanoyl)transferase] S-(2-methylbutanoyl)dihydrolipoyllysine + Thiamin diphosphate. 2-Methyl-1-hydroxybutyl-ThPP + Enzyme N6-(lipoyl)lysine <=> [Dihydrolipoyllysine-residue (2-methylpropanoyl)transferase] S-(2-methylbutanoyl)dihydrolipoyllysine + Thiamin diphosphate (R07604, EC 1.2.4.4). Catalysed by 2-oxoisovalerate dehydrogenase E1 component subunit alpha: pdhA, QNK12_22610; 2-oxoisovalerate dehydrogenase E1 component subunit beta: QNK12_10380, QNK12_22605.
[Dihydrolipoyllysine-residue (2-methylpropanoyl)transferase] S-(2-methylbutanoyl)dihydrolipoyllysine => (S)-2-Methylbutanoyl-CoA + Enzyme N6-(dihydrolipoyl)lysine. (S)-2-Methylbutanoyl-CoA + Enzyme N6-(dihydrolipoyl)lysine <=> CoA + [Dihydrolipoyllysine-residue (2-methylpropanoyl)transferase] S-(2-methylbutanoyl)dihydrolipoyllysine (R03174, EC 2.3.1.168). Catalysed by 2-oxoisovalerate dehydrogenase E2 component (dihydrolipoyl transacylase): QNK12_22600.
(S)-2-Methylbutanoyl-CoA => 2-Methylbut-2-enoyl-CoA. (S)-2-Methylbutanoyl-CoA + Acceptor <=> 2-Methylbut-2-enoyl-CoA + Reduced acceptor (R03172, EC 1.3.8.1, 1.3.8.7). Catalysed by butyryl-CoA dehydrogenase: QNK12_20695, QNK12_29800, QNK12_30410; acyl-CoA dehydrogenase: QNK12_11900, QNK12_14130, QNK12_18880, QNK12_18910, QNK12_20140.
2-Methylbut-2-enoyl-CoA => (2S,3S)-3-Hydroxy-2-methylbutanoyl-CoA. (2S,3S)-3-Hydroxy-2-methylbutanoyl-CoA <=> 2-Methylbut-2-enoyl-CoA + H2O (R04204, EC 4.2.1.17). Catalysed by enoyl-CoA hydratase: QNK12_10440.
2-Methylacetoacetyl-CoA => Propanoyl-CoA + Acetyl-CoA. Propanoyl-CoA + Acetyl-CoA <=> CoA + 2-Methylacetoacetyl-CoA (R00927, EC 2.3.1.16). Catalysed by acetyl-CoA acyltransferase: QNK12_03760, QNK12_26375.
Acetyl-CoA <=> Acetoacetyl-CoA. 2 Acetyl-CoA <=> CoA + Acetoacetyl-CoA (R00238, EC 2.3.1.16, 2.3.1.9). Catalysed by acetyl-CoA C-acetyltransferase: QNK12_03320, QNK12_07770, QNK12_10330, QNK12_13985, QNK12_18865, QNK12_18925, QNK12_19900, QNK12_20605, QNK12_30425; acetyl-CoA acyltransferase: QNK12_03760, QNK12_26375.
[Dihydrolipoyllysine-residue (2-methylpropanoyl)transferase] S-(2-methylpropanoyl)dihydrolipoyllysine => 2-Methylpropanoyl-CoA + Enzyme N6-(dihydrolipoyl)lysine. 2-Methylpropanoyl-CoA + Enzyme N6-(dihydrolipoyl)lysine <=> CoA + [Dihydrolipoyllysine-residue (2-methylpropanoyl)transferase] S-(2-methylpropanoyl)dihydrolipoyllysine (R02662, EC 2.3.1.168). Catalysed by 2-oxoisovalerate dehydrogenase E2 component (dihydrolipoyl transacylase): QNK12_22600.
2-Methylpropanoyl-CoA => 2-Methylprop-2-enoyl-CoA. 2-Methylpropanoyl-CoA + Acceptor <=> 2-Methylprop-2-enoyl-CoA + Reduced acceptor (R02661, EC 1.3.8.1, 1.3.8.7). Catalysed by butyryl-CoA dehydrogenase: QNK12_20695, QNK12_29800, QNK12_30410; acyl-CoA dehydrogenase: QNK12_11900, QNK12_14130, QNK12_18880, QNK12_18910, QNK12_20140.
2-Methylprop-2-enoyl-CoA => (S)-3-Hydroxyisobutyryl-CoA. 2-Methylprop-2-enoyl-CoA + H2O <=> (S)-3-Hydroxyisobutyryl-CoA (R04224, EC 4.2.1.17). Catalysed by enoyl-CoA hydratase: QNK12_10440.
(S)-3-Hydroxyisobutyrate <=> (S)-Methylmalonate semialdehyde. (S)-3-Hydroxyisobutyrate + NAD+ <=> (S)-Methylmalonate semialdehyde + NADH + H+ (R05066, EC 1.1.1.31). Catalysed by 3-hydroxyisobutyrate dehydrogenase: QNK12_14230, QNK12_27575.
(S)-Methylmalonate semialdehyde => Methylmalonate. (S)-Methylmalonate semialdehyde + NAD+ + H2O <=> Methylmalonate + NADH + H+ (R03869, EC 1.2.1.3). Catalysed by aldehyde dehydrogenase (NAD+): QNK12_02690, QNK12_10450, QNK12_10825, QNK12_17225, QNK12_25920.
3-Methylcrotonyl-CoA <=> 3-Hydroxyisovaleryl-CoA. 3-Hydroxyisovaleryl-CoA <=> 3-Methylcrotonyl-CoA + H2O (R04137, EC 4.2.1.17). Catalysed by enoyl-CoA hydratase: QNK12_10440.
Acetoacetate <=> Acetoacetyl-CoA. Succinyl-CoA + Acetoacetate <=> Succinate + Acetoacetyl-CoA (R00410, EC 2.8.3.5). Catalysed by 3-oxoacid CoA-transferase subunit A: QNK12_10315, QNK12_19920, QNK12_20720, QNK12_28355; 3-oxoacid CoA-transferase subunit B: QNK12_10320, QNK12_19915, QNK12_20715, QNK12_22465, QNK12_28350.
L-Valine <=> 3-Methyl-2-oxobutanoic acid. L-Valine + 2-Oxoglutarate <=> 3-Methyl-2-oxobutanoic acid + L-Glutamate (R01214, EC 2.6.1.42). Catalysed by branched-chain amino acid aminotransferase: QNK12_04690.
L-Valine <=> 3-Methyl-2-oxobutanoic acid. L-Valine + H2O + NAD+ <=> 3-Methyl-2-oxobutanoic acid + Ammonia + NADH + H+ (R01434, EC 1.4.1.9). Catalysed by leucine dehydrogenase: bcd.
2-Methyl-3-oxopropanoate => Propanoyl-CoA. 2-Methyl-3-oxopropanoate + CoA + NAD+ <=> Propanoyl-CoA + CO2 + NADH + H+ (R00922, EC 1.2.1.27). Catalysed by malonate-semialdehyde dehydrogenase (acetylating) / methylmalonate-semialdehyde dehydrogenase: QNK12_17355, QNK12_27885.
L-Isoleucine <=> (S)-3-Methyl-2-oxopentanoic acid. L-Isoleucine + 2-Oxoglutarate <=> (S)-3-Methyl-2-oxopentanoic acid + L-Glutamate (R02199, EC 2.6.1.42). Catalysed by branched-chain amino acid aminotransferase: QNK12_04690.
L-3-Aminoisobutanoate <=> (S)-Methylmalonate semialdehyde. L-3-Aminoisobutanoate + 2-Oxoglutarate <=> (S)-Methylmalonate semialdehyde + L-Glutamate (R04188, EC 2.6.1.22). Catalysed by 4-aminobutyrate aminotransferase / (S)-3-amino-2-methylpropionate transaminase / 5-aminovalerate transaminase: gabT (QNK12_02240), gabT (QNK12_05050), gabT (QNK12_25250).

This pathway is Valine, leucine and isoleucine degradation - Neobacillus cucumis.
KEGG pathway ncm00280
Class: Metabolism > Amino acid metabolism
